Pathway: Biosynthesis of siderophore group nonribosomal peptides - Candidatus Endoriftia persephonae
KEGG pathway eps01053
Organism: Candidatus Endoriftia persephonae (Prokaryotes > Bacteria > other Gammaproteobacteria > Endoriftia)
The steps and any description are KEGG's general ones. This genome's genes are matched to them by orthology.
Only part of this genome's gene assignments is listed here.
Class: Metabolism > Metabolism of terpenoids and polyketides

## Reactions
Chorismate <=> Isochorismate (R01717, EC 5.4.4.2). Catalysed by salicylate biosynthesis isochorismate synthase: L0Y14_10735.
